Pyruvate metabolism - Thermobifida alba
KEGG pathway talx00620
Organism: Thermobifida alba (Prokaryotes > Bacteria > Actinomycetota > Thermobifida)
The steps and any description are KEGG's general ones. This genome's genes are matched to them by orthology.
Only part of this genome's gene assignments is listed here.
Class: Metabolism > Carbohydrate metabolism

Pyruvate oxidation, pyruvate => acetyl-CoA (module M00307, complete in this genome)
Step 1: Pyruvate + Thiamin diphosphate => 2-(alpha-Hydroxyethyl)thiamine diphosphate. Pyruvate + Thiamin diphosphate <=> 2-(alpha-Hydroxyethyl)thiamine diphosphate + CO2 (R00014, EC 1.2.4.1). Catalysed by pyruvate dehydrogenase E1 component subunit alpha: pdhA (FOF52_16585); pyruvate dehydrogenase E1 component subunit beta: FOF52_16590.
Step 2: 2-(alpha-Hydroxyethyl)thiamine diphosphate + Enzyme N6-(lipoyl)lysine <=> [Dihydrolipoyllysine-residue acetyltransferase] S-acetyldihydrolipoyllysine + Thiamin diphosphate (R03270, EC 1.2.4.1). Catalysed by pyruvate dehydrogenase E1 component subunit alpha: pdhA; pyruvate dehydrogenase E1 component subunit beta: FOF52_16590.
Step 3: [Dihydrolipoyllysine-residue acetyltransferase] S-acetyldihydrolipoyllysine <=> Acetyl-CoA + Enzyme N6-(dihydrolipoyl)lysine. Acetyl-CoA + Enzyme N6-(dihydrolipoyl)lysine <=> CoA + [Dihydrolipoyllysine-residue acetyltransferase] S-acetyldihydrolipoyllysine (R02569, EC 2.3.1.12). Catalysed by pyruvate dehydrogenase E2 component (dihydrolipoyllysine-residue acetyltransferase): sucB (FOF52_01725), FOF52_16595.
- Alternative to steps 1-3: Pyruvate => Acetyl-CoA. Pyruvate + CoA + NAD+ <=> Acetyl-CoA + CO2 + NADH + H+ (R00209, EC 1.2.1.104). Catalysed by pyruvate dehydrogenase E1 component subunit alpha: pdhA; pyruvate dehydrogenase E1 component subunit beta: FOF52_16590; dihydrolipoyl dehydrogenase: lpdA (FOF52_01730); pyruvate dehydrogenase E2 component (dihydrolipoyllysine-residue acetyltransferase): sucB, FOF52_16595. Alternatively: 2 Reduced ferredoxin + Acetyl-CoA + CO2 + 2 H+ <=> 2 Oxidized ferredoxin + Pyruvate + CoA (R01196, EC 1.2.7.11). Catalysed by 2-oxoglutarate/2-oxoacid ferredoxin oxidoreductase subunit alpha: FOF52_13775; 2-oxoglutarate/2-oxoacid ferredoxin oxidoreductase subunit beta: FOF52_13780.
Step 4: Enzyme N6-(dihydrolipoyl)lysine <=> Enzyme N6-(lipoyl)lysine. Enzyme N6-(dihydrolipoyl)lysine + NAD+ <=> Enzyme N6-(lipoyl)lysine + NADH + H+ (R07618, EC 1.8.1.4). Catalysed by dihydrolipoyl dehydrogenase: lpdA.

CAM (Crassulacean acid metabolism), dark (module M00168, complete in this genome)
Step 1: Phosphoenolpyruvate + CO2 => Oxaloacetate. Orthophosphate + Oxaloacetate <=> H2O + Phosphoenolpyruvate + CO2 (R00345, EC 4.1.1.31). Catalysed by phosphoenolpyruvate carboxylase: FOF52_13055.
Step 2: Oxaloacetate <=> (S)-Malate. (S)-Malate + NAD+ <=> Oxaloacetate + NADH + H+ (R00342, EC 1.1.1.37). Catalysed by malate dehydrogenase: FOF52_17685.

Further reactions
- Phosphoenolpyruvate => Pyruvate. ATP + Pyruvate <=> ADP + Phosphoenolpyruvate (R00200, EC 2.7.1.40). Catalysed by pyruvate kinase: pyk (FOF52_02735).
- Acetate <=> Acetyl adenylate. ATP + Acetate <=> Diphosphate + Acetyl adenylate (R00316, EC 6.2.1.1). Catalysed by acetyl-CoA synthetase: acs (FOF52_15340).
- Acetyl adenylate <=> Acetyl-CoA. Acetyl adenylate + CoA <=> AMP + Acetyl-CoA (R00236, EC 6.2.1.1). Catalysed by acetyl-CoA synthetase: acs.
- Acetyl-CoA => Acetoacetyl-CoA. 2 Acetyl-CoA <=> CoA + Acetoacetyl-CoA (R00238, EC 2.3.1.9). Catalysed by acetyl-CoA C-acetyltransferase: FOF52_05405, FOF52_05655, FOF52_12175, FOF52_18845, FOF52_19955.
- Acetyl-CoA => (S)-Malate. (S)-Malate + CoA <=> Acetyl-CoA + H2O + Glyoxylate (R00472, EC 2.3.3.9). Catalysed by malate synthase: FOF52_00635.
- Acetyl-CoA => Malonyl-CoA. ATP + Acetyl-CoA + HCO3- <=> ADP + Orthophosphate + Malonyl-CoA (R00742, EC 6.4.1.2). Catalysed by acetyl-CoA/propionyl-CoA/long-chain acyl-CoA carboxylase, biotin carboxylase, biotin carboxyl carrier protein: accC (FOF52_14900).
- Acetyl-CoA => alpha-Isopropylmalate. alpha-Isopropylmalate + CoA <=> Acetyl-CoA + 3-Methyl-2-oxobutanoic acid + H2O (R01213, EC 2.3.3.13). Catalysed by 2-isopropylmalate synthase: leuA (FOF52_00810).
- Phosphoenolpyruvate => Pyruvate. Nucleoside triphosphate + Pyruvate <=> NDP + Phosphoenolpyruvate (R02320, EC 2.7.1.40). Catalysed by pyruvate kinase: pyk.
- Acetaldehyde <=> Acetate. Acetaldehyde + NAD+ + H2O <=> Acetate + NADH + H+ (R00710, EC 1.2.1.3). Catalysed by aldehyde dehydrogenase (NAD+): FOF52_03460.
- Acetaldehyde <=> Acetate. Acetaldehyde + NADP+ + H2O <=> Acetate + NADPH + H+ (R00711, EC 1.2.1.-). Catalysed by aldehyde dehydrogenase: FOF52_04790.
- Ethanol <=> Acetaldehyde. Ethanol + NAD+ <=> Acetaldehyde + NADH + H+ (R00754, EC 1.1.1.1). Catalysed by S-(hydroxymethyl)glutathione dehydrogenase / alcohol dehydrogenase: FOF52_03370.

Modules complete in this genome
- CAM (Crassulacean acid metabolism), dark (M00168)
- Pyruvate oxidation, pyruvate => acetyl-CoA (M00307)
